Purine Degradation (SMP0456656, PW475060)

Organism: Providencia alcalifaciens DSM 30120
Category: Metabolite Pathway / Metabolic
Propagated by homology from SMP0001901

Description:
Pseudouridine is phosphorylated by interacting with atp and a psuK resulting in the release of an ADP, a hydrogen ion and a pseudouridine 5'-phosphate. The latter compound then reacts with water through a pseudouridine 5'-phosphate glycosidase resulting in the release of a uracil and D-ribofuranose 5-phosphate

Proteins:
Ribokinase; UDP-N-acetylmuramoylalanine--D-glutamate ligase; tRNA pseudouridine synthase C

Genes in the diagram:
rbsK, murD, PROVALCAL_01464, PROVALCAL_01226

Compounds and other labels in the diagram:
Adenosine diphosphate; Adenosine triphosphate; D-ribofuranose 5-phosphate 	; Hydrogen Ion; Phosphate; Pseudouridine; Pseudouridine 5'-phosphate; UDP-N-acetylmuramoylalanine--D-glutamate ligase; Uracil; Uridine 5'-monophosphate; Water